7,8-dihydroneopterin triphosphate biosynthesis in Phoenicopterus ruber ruber

Class: Cofactor biosynthesis. Proteins placed by automatic annotation (unreviewed entries).

Sub-pathway: 7,8-dihydroneopterin triphosphate from GTP
Step 1 of 1: GTP cyclohydrolase I (EC 3.5.4.16). Genes: N337_02846 (A0A091U098)
  GTP + H2O = 7,8-dihydroneopterin 3'-triphosphate + formate + H(+) [RHEA:17473]
